Photobacterium_phosphoreum_A38_bc82_testmultiplegenomes (TheMEMOLab/SalmonMicrobialGenomeAtlas_SMGA), a genome-scale metabolic model of Photobacterium phosphoreum: subsystems with one or two reactions

Aminobenzoate degradation
- 4-nitrophenyl phosphate(2-) + H2O → H+ + phosphate + 4-Hydroxynitrobenzene, p-Nitrophenol in the cytosol. 4-Nitrophenyl phosphate phosphohydrolase, encoded by Photobacterium_phosphoreum_A38_bc82__testmultiplegenomes.RAST.CDS.1046.

Phosphonate and phosphinate metabolism
- (2-Aminoethyl)phosphonate + Pyruvate → L-alanine + Phosphonoacetaldehyde in the cytosol. 2 aminoethylphosphonate pyruvate transaminase, encoded by Photobacterium_phosphoreum_A38_bc82__testmultiplegenomes.RAST.CDS.1468.

Nucleotide sugar metabolism
- dTTP + D-Glucose 1-phosphate + H+ → dTDP-glucose(2-) + Diphosphate in the cytosol. Glucose-1-Phosphate Thymidylyltransferase (EC 2.7.7.24), encoded by Photobacterium_phosphoreum_A38_bc82__testmultiplegenomes.RAST.CDS.3346.
- dTDP-glucose(2-) → dTDP-4-dehydro-6-deoxy-alpha-D-glucose(2-) + H2O in the cytosol. DTDPglucose 4, 6-Dehydratase (EC 4.2.1.46), encoded by Photobacterium_phosphoreum_A38_bc82__testmultiplegenomes.RAST.CDS.3345 or Photobacterium_phosphoreum_A38_bc82__testmultiplegenomes.RAST.CDS.2604 or Photobacterium_phosphoreum_A38_bc82__testmultiplegenomes.RAST.CDS.2605.

Miscellaneous
- CO2 + H2O ⇌ H+ + Bicarbonate in the cytosol. Carboxylic Acid Dissociation, encoded by Photobacterium_phosphoreum_A38_bc82__testmultiplegenomes.RAST.CDS.2899 or Photobacterium_phosphoreum_A38_bc82__testmultiplegenomes.RAST.CDS.2173.

Inorganic ion metabolism
- Mercury + NADP+ ⇌ H+ + Hg2+ + NADPH in the cytosol. Hg:NADP+ oxidoreductase, encoded by Photobacterium_phosphoreum_A38_bc82__testmultiplegenomes.RAST.CDS.468 or Photobacterium_phosphoreum_A38_bc82__testmultiplegenomes.RAST.CDS.469 or Photobacterium_phosphoreum_A38_bc82__testmultiplegenomes.RAST.CDS.467.

Biosynthesis of siderophore group nonribosomal peptides
- H2O + Isochorismate → 2,3-Dihydro-2,3-dihydroxybenzoate + Pyruvate in the cytosol. isochorismatase (EC 3.3.2.1), encoded by Photobacterium_phosphoreum_A38_bc82__testmultiplegenomes.RAST.CDS.441 or Photobacterium_phosphoreum_A38_bc82__testmultiplegenomes.RAST.CDS.406.

Squalene and cholesterol synthesis
- Isopentenyl diphosphate ⇌ Dimethylallyl diphosphate in the cytosol. Isopentenyl-Diphosphate D-Isomerase (EC 5.3.3.2), encoded by Photobacterium_phosphoreum_A38_bc82__testmultiplegenomes.RAST.CDS.2011 or Photobacterium_phosphoreum_A38_bc82__testmultiplegenomes.RAST.CDS.4396.

Benzoate degradation
- 5-Oxo-4,5-dihydrofuran-2-acetate + H2O → 3-Oxoadipate + H+ in the cytosol. 3-oxoadipate enol-lactone hydrolase (EC 3.1.1.24), encoded by Photobacterium_phosphoreum_A38_bc82__testmultiplegenomes.RAST.CDS.4491.

Aminophosphonate metabolism
- H2O + Phosphonoacetaldehyde → Acetaldehyde + phosphate in the cytosol. phosphonoacetaldehyde hydrolase, encoded by Photobacterium_phosphoreum_A38_bc82__testmultiplegenomes.RAST.CDS.1469.

Histone phosphorylation
- H+ + Protein N-pros-phosphohistidine + L-Sorbose ⇌ Protein histidine + L-Sorbose 1-phosphate in the cytosol. Protein-N(pai)-phosphohistidine:sugar N(pai)-phosphotransferase, encoded by Photobacterium_phosphoreum_A38_bc82__testmultiplegenomes.RAST.CDS.3287.
- galactitol + Protein N-pros-phosphohistidine → Galactitol 1-phosphate + Protein histidine in the cytosol. Protein-N(pai)-phosphohistidine:sugar N(pai)-phosphotransferase, encoded by (Photobacterium_phosphoreum_A38_bc82__testmultiplegenomes.RAST.CDS.3281 or Photobacterium_phosphoreum_A38_bc82__testmultiplegenomes.RAST.CDS.3452) or Photobacterium_phosphoreum_A38_bc82__testmultiplegenomes.RAST.CDS.4034.

Lipoate metabolism
- ATP + Lipoate ⇌ lipoyl-AMP(1-) + Diphosphate in the cytosol. RE1944 (EC 2.7.7.63, 6.3.1.20), encoded by Photobacterium_phosphoreum_A38_bc82__testmultiplegenomes.RAST.CDS.3811.

Selenoamino acid metabolism
- ATP + H2O + selenomethionine → phosphate + Diphosphate + Se-Adenosylselenomethionine in the cytosol. Selenomethionine Adenosyltransferase (EC 2.5.1.6), encoded by Photobacterium_phosphoreum_A38_bc82__testmultiplegenomes.RAST.CDS.2939.
- ATP + H2O + Selenide → AMP + phosphate + Selenophosphate in the cytosol. Selenophosphate Synthase (EC 2.7.9.3), encoded by Photobacterium_phosphoreum_A38_bc82__testmultiplegenomes.RAST.CDS.44.

Others
- H2O + Peptide-L-methionine + Oxidized thioredoxin ⇌ Peptide-L-methionine (R)-S-oxide + Reduced thioredoxin in the cytosol. Peptide-methionine thioredoxin-disulfide S-oxidoreductase, encoded by Photobacterium_phosphoreum_A38_bc82__testmultiplegenomes.RAST.CDS.32.

CoA catabolism
- N-[(R)-pantothenoyl]-L-cysteinate + ATP ⇌ N-((R)-4-Phosphopantothenoyl)-L-cysteine + ADP + H+ in the cytosol. ATP:Pantothenate 4-Phosphotransferase (EC 2.7.1.33), encoded by Photobacterium_phosphoreum_A38_bc82__testmultiplegenomes.RAST.CDS.2242.